Propanoate metabolism - Serpentinimonas maccroryi
KEGG pathway cbab00640
Organism: Serpentinimonas maccroryi (Prokaryotes > Bacteria > Betaproteobacteria > Serpentinimonas)
The steps and any description are KEGG's general ones. This genome's genes are matched to them by orthology.
Class: Metabolism > Carbohydrate metabolism

## Propanoyl-CoA metabolism, propanoyl-CoA => succinyl-CoA (module M00741, partly present)
(1) Propanoyl-CoA => (S)-Methylmalonyl-CoA. ATP + Propanoyl-CoA + HCO3- <=> ADP + Orthophosphate + (S)-Methylmalonyl-CoA (R01859, EC 6.4.1.3). Catalysed by propionyl-CoA carboxylase alpha subunit: SMCB_1110; propionyl-CoA carboxylase beta subunit: SMCB_1113.
(2) (S)-Methylmalonyl-CoA <=> (R)-Methylmalonyl-CoA. Reaction R02765. No gene is listed for this step.
(3) (R)-Methylmalonyl-CoA <=> Succinyl-CoA (R00833, EC 5.4.99.2). Catalysed by methylmalonyl-CoA mutase: SMCB_1117.

## Further reactions
* Propanoyl-CoA <=> Propenoyl-CoA. Electron-transferring flavoprotein + Propanoyl-CoA <=> Reduced electron-transferring flavoprotein + Propenoyl-CoA (R04432, EC 1.3.8.1). Catalysed by butyryl-CoA dehydrogenase: SMCB_1783.
* Propenoyl-CoA <=> 3-Hydroxypropionyl-CoA. 3-Hydroxypropionyl-CoA <=> Propenoyl-CoA + H2O (R03045, EC 4.2.1.17). Catalysed by enoyl-CoA hydratase: paaG (SMCB_0207).
* 3-Oxopropanoate => Acetyl-CoA. 3-Oxopropanoate + CoA + NAD+ <=> Acetyl-CoA + CO2 + NADH + H+ (R00705, EC 1.2.1.18, 1.2.1.27). Catalysed by malonate-semialdehyde dehydrogenase (acetylating) / methylmalonate-semialdehyde dehydrogenase: iolA (SMCB_1002).
* 3-Oxopropanoate => Acetyl-CoA. 3-Oxopropanoate + CoA + NADP+ <=> Acetyl-CoA + CO2 + NADPH + H+ (R00706, EC 1.2.1.18). Catalysed by malonate-semialdehyde dehydrogenase (acetylating) / methylmalonate-semialdehyde dehydrogenase: iolA.
* (Z)-But-2-ene-1,2,3-tricarboxylate <=> (2S,3R)-3-Hydroxybutane-1,2,3-tricarboxylate. (2S,3R)-3-Hydroxybutane-1,2,3-tricarboxylate <=> (Z)-But-2-ene-1,2,3-tricarboxylate + H2O (R04425, EC 4.2.1.99). Catalysed by aconitate hydratase 2 / 2-methylisocitrate dehydratase: acnB (SMCB_1632).
* Propanoyl-CoA <=> Propionyladenylate. Propionyladenylate + CoA <=> AMP + Propanoyl-CoA (R00926, EC 6.2.1.1, 6.2.1.17). Catalysed by acetyl-CoA synthetase: SMCB_1048, acs (SMCB_1063); propionyl-CoA synthetase: prpE (SMCB_1272).
* Propionyladenylate <=> Propanoate. ATP + Propanoate <=> Diphosphate + Propionyladenylate (R01354, EC 6.2.1.1, 6.2.1.17). Catalysed by acetyl-CoA synthetase: SMCB_1048, acs; propionyl-CoA synthetase: prpE.
* Propanoyl phosphate <=> Propanoyl-CoA. Propanoyl-CoA + Orthophosphate <=> Propanoyl phosphate + CoA (R00921, EC 2.3.1.8). Catalysed by phosphate acetyltransferase: SMCB_2368, SMCB_2238.
* Enzyme N6-(dihydrolipoyl)lysine => Enzyme N6-(lipoyl)lysine. Enzyme N6-(dihydrolipoyl)lysine + NAD+ <=> Enzyme N6-(lipoyl)lysine + NADH + H+ (R07618, EC 1.8.1.4). Catalysed by dihydrolipoyl dehydrogenase: SMCB_1105, SMCB_0980.
* Propanoate <=> Propanoyl-CoA. Acetyl-CoA + Propanoate <=> Acetate + Propanoyl-CoA (R00928, EC 2.8.3.1). Catalysed by propionate CoA-transferase: SMCB_0810.
* Propanoate <=> Propanoyl phosphate. ATP + Propanoate <=> ADP + Propanoyl phosphate (R01353, EC 2.7.2.1). Catalysed by acetate kinase: SMCB_2234.
* beta-Alanine <=> 3-Oxopropanoate. beta-Alanine + 2-Oxoglutarate <=> 3-Oxopropanoate + L-Glutamate (R00908, EC 2.6.1.19). Catalysed by 4-aminobutyrate aminotransferase / (S)-3-amino-2-methylpropionate transaminase / 5-aminovalerate transaminase: SMCB_0777.
* Acetyl-CoA => Malonyl-CoA. ATP + Acetyl-CoA + HCO3- <=> ADP + Orthophosphate + Malonyl-CoA (R00742, EC 6.4.1.2). Catalysed by acetyl-CoA carboxylase, biotin carboxylase subunit: accC (SMCB_1549); acetyl-CoA carboxylase carboxyl transferase subunit alpha: accA (SMCB_1174); acetyl-CoA carboxylase carboxyl transferase subunit beta: accD (SMCB_1670); acetyl-CoA carboxylase biotin carboxyl carrier protein: bccP (SMCB_1550).
* (S)-Methylmalonate semialdehyde => Propanoyl-CoA. (S)-Methylmalonate semialdehyde + CoA + NAD+ <=> Propanoyl-CoA + CO2 + NADH + H+ (R00935, EC 1.2.1.27). Catalysed by malonate-semialdehyde dehydrogenase (acetylating) / methylmalonate-semialdehyde dehydrogenase: iolA.
* Succinate <=> Succinyl-CoA. ATP + Succinate + CoA <=> ADP + Orthophosphate + Succinyl-CoA (R00405, EC 6.2.1.5). Catalysed by succinyl-CoA synthetase alpha subunit: SMCB_1803; succinyl-CoA synthetase beta subunit: SMCB_1802.
* (S)-Lactate <=> Lactoyl-CoA. Lactoyl-CoA + Propanoate <=> (S)-Lactate + Propanoyl-CoA (R01449, EC 2.8.3.1). Catalysed by propionate CoA-transferase: SMCB_0810.
